MapMan bin: Protein biosynthesis > organelle machinery > plastidial ribosome > large ribosomal subunit proteome
Species: Setaria viridis
Database: MapMan bin assignment (PLAZA 5.0)
Identifier: 17.7.2.1
Parent bin: Protein biosynthesis > organelle machinery > plastidial ribosome
Child terms with annotated genes: Protein biosynthesis > organelle machinery > plastidial ribosome > large ribosomal subunit proteome > component psRPL1 (1); Protein biosynthesis > organelle machinery > plastidial ribosome > large ribosomal subunit proteome > component psRPL12 (2); Protein biosynthesis > organelle machinery > plastidial ribosome > large ribosomal subunit proteome > component psRPL13 (1); Protein biosynthesis > organelle machinery > plastidial ribosome > large ribosomal subunit proteome > component psRPL14 (1); Protein biosynthesis > organelle machinery > plastidial ribosome > large ribosomal subunit proteome > component psRPL15 (1); Protein biosynthesis > organelle machinery > plastidial ribosome > large ribosomal subunit proteome > component psRPL17 (1); Protein biosynthesis > organelle machinery > plastidial ribosome > large ribosomal subunit proteome > component psRPL18 (1); Protein biosynthesis > organelle machinery > plastidial ribosome > large ribosomal subunit proteome > component psRPL19 (1); Protein biosynthesis > organelle machinery > plastidial ribosome > large ribosomal subunit proteome > component psRPL20 (1); Protein biosynthesis > organelle machinery > plastidial ribosome > large ribosomal subunit proteome > component psRPL21 (1); Protein biosynthesis > organelle machinery > plastidial ribosome > large ribosomal subunit proteome > component psRPL23 (2); Protein biosynthesis > organelle machinery > plastidial ribosome > large ribosomal subunit proteome > component psRPL24 (1); Protein biosynthesis > organelle machinery > plastidial ribosome > large ribosomal subunit proteome > component psRPL27 (1); Protein biosynthesis > organelle machinery > plastidial ribosome > large ribosomal subunit proteome > component psRPL28 (1); Protein biosynthesis > organelle machinery > plastidial ribosome > large ribosomal subunit proteome > component psRPL29 (1); Protein biosynthesis > organelle machinery > plastidial ribosome > large ribosomal subunit proteome > component psRPL31 (1); Protein biosynthesis > organelle machinery > plastidial ribosome > large ribosomal subunit proteome > component psRPL34 (1); Protein biosynthesis > organelle machinery > plastidial ribosome > large ribosomal subunit proteome > component psRPL3 (1); Protein biosynthesis > organelle machinery > plastidial ribosome > large ribosomal subunit proteome > component psRPL35 (1); Protein biosynthesis > organelle machinery > plastidial ribosome > large ribosomal subunit proteome > component psPSRP5 (1); Protein biosynthesis > organelle machinery > plastidial ribosome > large ribosomal subunit proteome > component psPSRP6 (1); Protein biosynthesis > organelle machinery > plastidial ribosome > large ribosomal subunit proteome > component psRPL4 (1); Protein biosynthesis > organelle machinery > plastidial ribosome > large ribosomal subunit proteome > component psRPL5 (1); Protein biosynthesis > organelle machinery > plastidial ribosome > large ribosomal subunit proteome > component psRPL6 (1); Protein biosynthesis > organelle machinery > plastidial ribosome > large ribosomal subunit proteome > component psRPL9 (1); Protein biosynthesis > organelle machinery > plastidial ribosome > large ribosomal subunit proteome > component psRPL10 or mtRPL10 (2); Protein biosynthesis > organelle machinery > plastidial ribosome > large ribosomal subunit proteome > component psRPL11 (2)

Protein biosynthesis > organelle machinery > plastidial ribosome > large ribosomal subunit proteome > component psRPL1 (1):
LOC117850037

Protein biosynthesis > organelle machinery > plastidial ribosome > large ribosomal subunit proteome > component psRPL12 (2):
LOC117847443 LOC117855332

Protein biosynthesis > organelle machinery > plastidial ribosome > large ribosomal subunit proteome > component psRPL13 (1):
- LOC117858823 (large ribosomal subunit protein uL13c)

Protein biosynthesis > organelle machinery > plastidial ribosome > large ribosomal subunit proteome > component psRPL14 (1):
rpl14

Protein biosynthesis > organelle machinery > plastidial ribosome > large ribosomal subunit proteome > component psRPL15 (1):
- LOC117838459 (large ribosomal subunit protein uL15c)

Protein biosynthesis > organelle machinery > plastidial ribosome > large ribosomal subunit proteome > component psRPL17 (1):
LOC117835089

Protein biosynthesis > organelle machinery > plastidial ribosome > large ribosomal subunit proteome > component psRPL18 (1):
LOC117838360

Protein biosynthesis > organelle machinery > plastidial ribosome > large ribosomal subunit proteome > component psRPL19 (1):
- LOC117865023 (large ribosomal subunit protein bL19cz)

Protein biosynthesis > organelle machinery > plastidial ribosome > large ribosomal subunit proteome > component psRPL20 (1):
rpl20

Protein biosynthesis > organelle machinery > plastidial ribosome > large ribosomal subunit proteome > component psRPL21 (1):
LOC117867003

Protein biosynthesis > organelle machinery > plastidial ribosome > large ribosomal subunit proteome > component psRPL23 (2):
- Sevir.5G177505
- Sevir.9G234900

Protein biosynthesis > organelle machinery > plastidial ribosome > large ribosomal subunit proteome > component psRPL24 (1):
- LOC117854164 (large ribosomal subunit protein uL24c)

Protein biosynthesis > organelle machinery > plastidial ribosome > large ribosomal subunit proteome > component psRPL27 (1):
LOC117854456

Protein biosynthesis > organelle machinery > plastidial ribosome > large ribosomal subunit proteome > component psRPL28 (1):
- LOC117839622 (large ribosomal subunit protein bL28c)

Protein biosynthesis > organelle machinery > plastidial ribosome > large ribosomal subunit proteome > component psRPL29 (1):
LOC117838543

Protein biosynthesis > organelle machinery > plastidial ribosome > large ribosomal subunit proteome > component psRPL31 (1):
- LOC117854757 (uncharacterized LOC117854757)

Protein biosynthesis > organelle machinery > plastidial ribosome > large ribosomal subunit proteome > component psRPL34 (1):
LOC117855827

Protein biosynthesis > organelle machinery > plastidial ribosome > large ribosomal subunit proteome > component psRPL3 (1):
- LOC117841722 (large ribosomal subunit protein uL3c)

Protein biosynthesis > organelle machinery > plastidial ribosome > large ribosomal subunit proteome > component psRPL35 (1):
LOC117851445

Protein biosynthesis > organelle machinery > plastidial ribosome > large ribosomal subunit proteome > component psPSRP5 (1):
LOC117857986

Protein biosynthesis > organelle machinery > plastidial ribosome > large ribosomal subunit proteome > component psPSRP6 (1):
LOC117834726

Protein biosynthesis > organelle machinery > plastidial ribosome > large ribosomal subunit proteome > component psRPL4 (1):
LOC117840102

Protein biosynthesis > organelle machinery > plastidial ribosome > large ribosomal subunit proteome > component psRPL5 (1):
LOC117839690

Protein biosynthesis > organelle machinery > plastidial ribosome > large ribosomal subunit proteome > component psRPL6 (1):
- LOC117837613 (large ribosomal subunit protein uL6c)

Protein biosynthesis > organelle machinery > plastidial ribosome > large ribosomal subunit proteome > component psRPL9 (1):
LOC117843049

Protein biosynthesis > organelle machinery > plastidial ribosome > large ribosomal subunit proteome > component psRPL10 or mtRPL10 (2):
- LOC117840408 (large ribosomal subunit protein uL10c)
- LOC117847388 (large ribosomal subunit protein uL10c)

Protein biosynthesis > organelle machinery > plastidial ribosome > large ribosomal subunit proteome > component psRPL11 (2):
LOC117860226, LOC117837656
